# Biotin metabolism - Rickettsia amblyommatis Ac37
KEGG pathway rab00780
Organism: Rickettsia amblyommatis Ac37 (Prokaryotes > Bacteria > Alphaproteobacteria > Rickettsia)
Derived from the reference map by orthology, which does not show that the pathway is active here.
Class: Metabolism > Metabolism of cofactors and vitamins

Pimeloyl-ACP biosynthesis, BioC-BioH pathway, malonyl-ACP => pimeloyl-ACP (module M00572, partly present):
1. Malonyl-[acyl-carrier protein] => Malonyl-[acp] methyl ester. Reaction R09543. No gene is listed for this step.
2. Malonyl-[acp] methyl ester => 3-Ketoglutaryl-[acp] methyl ester. Malonyl-[acp] methyl ester + Malonyl-[acyl-carrier protein] <=> 3-Ketoglutaryl-[acp] methyl ester + CO2 + Acyl-carrier protein (R10115, EC 2.3.1.179). Catalysed by 3-oxoacyl-[acyl-carrier-protein] synthase II: AL573_06830.
3. 3-Ketoglutaryl-[acp] methyl ester => 3-Hydroxyglutaryl-[acp] methyl ester. 3-Ketoglutaryl-[acp] methyl ester + NADPH + H+ <=> 3-Hydroxyglutaryl-[acp] methyl ester + NADP+ (R10116, EC 1.1.1.100). Catalysed by 3-oxoacyl-[acyl-carrier protein] reductase: AL573_06820.
4. 3-Hydroxyglutaryl-[acp] methyl ester => Enoylglutaryl-[acp] methyl ester. 3-Hydroxyglutaryl-[acp] methyl ester <=> Enoylglutaryl-[acp] methyl ester + H2O (R10117, EC 4.2.1.59). Catalysed by 3-hydroxyacyl-[acyl-carrier-protein] dehydratase: AL573_00510.
5. Enoylglutaryl-[acp] methyl ester => Glutaryl-[acp] methyl ester. Enoylglutaryl-[acp] methyl ester + NADPH + H+ <=> Glutaryl-[acp] methyl ester + NADP+ (R10118, EC 1.3.1.10). Catalysed by enoyl-[acyl-carrier protein] reductase I: AL573_03085.
6. Glutaryl-[acp] methyl ester => 3-Ketopimeloyl-[acp] methyl ester. Glutaryl-[acp] methyl ester + Malonyl-[acyl-carrier protein] <=> 3-Ketopimeloyl-[acp] methyl ester + CO2 + Acyl-carrier protein (R10119, EC 2.3.1.179). Catalysed by 3-oxoacyl-[acyl-carrier-protein] synthase II: AL573_06830.
7. 3-Ketopimeloyl-[acp] methyl ester => 3-Hydroxypimeloyl-[acp] methyl ester. 3-Ketopimeloyl-[acp] methyl ester + NADPH + H+ <=> 3-Hydroxypimeloyl-[acp] methyl ester + NADP+ (R10120, EC 1.1.1.100). Catalysed by 3-oxoacyl-[acyl-carrier protein] reductase: AL573_06820.
8. 3-Hydroxypimeloyl-[acp] methyl ester => Enoylpimeloyl-[acp] methyl ester. 3-Hydroxypimeloyl-[acp] methyl ester <=> Enoylpimeloyl-[acp] methyl ester + H2O (R10121, EC 4.2.1.59). Catalysed by 3-hydroxyacyl-[acyl-carrier-protein] dehydratase: AL573_00510.
9. Enoylpimeloyl-[acp] methyl ester => Pimeloyl-[acyl-carrier protein] methyl ester. Enoylpimeloyl-[acp] methyl ester + NADPH + H+ <=> Pimeloyl-[acyl-carrier protein] methyl ester + NADP+ (R10122, EC 1.3.1.10). Catalysed by enoyl-[acyl-carrier protein] reductase I: AL573_03085.
10. Pimeloyl-[acyl-carrier protein] methyl ester => Pimeloyl-[acyl-carrier protein]. Reaction R09725. No gene is listed for this step.

Further reactions:
Biotin => Biotinyl-5'-AMP. ATP + Biotin <=> Diphosphate + Biotinyl-5'-AMP (R01074, EC 6.3.4.15). Catalysed by BirA family transcriptional regulator, biotin operon repressor / biotin---[acetyl-CoA-carboxylase] ligase: AL573_04000.
Biotinyl-5'-AMP => Holo-[carboxylase]. Biotinyl-5'-AMP + Apo-[carboxylase] <=> AMP + Holo-[carboxylase] (R05145, EC 6.3.4.15). Catalysed by BirA family transcriptional regulator, biotin operon repressor / biotin---[acetyl-CoA-carboxylase] ligase: AL573_04000.
